Pyruvate oxidation in Flexistipes sinusarabici DSM 4947

Genome GCF_000218625.1 (Deferribacterota); 4 of 10 orthologous groups present.

- PorA, Pyruvate:ferredoxin oxidoreductase or related 2-oxoacid:ferredoxin oxidoreductase, alpha subunit (COG0674; EC 1.2.7.1): FLEXSI_RS00150 (WP_013885242.1, 349 aa), FLEXSI_RS03465 (WP_013885870.1, 378 aa), FLEXSI_RS03805 (WP_013885929.1, 1193 aa), FLEXSI_RS04455 (WP_013886037.1, 564 aa)
- PorB, Pyruvate:ferredoxin oxidoreductase or related 2-oxoacid:ferredoxin oxidoreductase, beta subunit (COG1013; EC 1.2.7.1): FLEXSI_RS00155 (WP_013885243.1, 248 aa), FLEXSI_RS03470 (WP_013885871.1, 271 aa), FLEXSI_RS03805 (WP_013885929.1, 1193 aa), FLEXSI_RS04460 (WP_013886038.1, 291 aa)
- PorG, Pyruvate:ferredoxin oxidoreductase or related 2-oxoacid:ferredoxin oxidoreductase, gamma subunit (COG1014; EC 1.2.7.1): FLEXSI_RS00160 (WP_013885244.1, 181 aa), FLEXSI_RS03475 (WP_013885872.1, 178 aa), FLEXSI_RS03805 (WP_013885929.1, 1193 aa), FLEXSI_RS04455 (WP_013886037.1, 564 aa), FLEXSI_RS05700 (WP_013886272.1, 189 aa)
- PorD, Pyruvate:ferredoxin oxidoreductase or related 2-oxoacid:ferredoxin oxidoreductase, delta subunit (COG1144; EC 1.2.7.1): FLEXSI_RS05405 (WP_083816865.1, 562 aa), FLEXSI_RS11215 (WP_013887266.1, 547 aa)
Not found in this genome: AcoB (COG0022), AceF (COG0508), AcoA (COG1071), PflD (COG1882), AceE (COG2609), PDC1 (COG3961)
